One subsystem of EMBL GEMs Granulibacter bethesdensis CGDNIH1, a genome-scale metabolic model of Granulibacter bethesdensis CGDNIH1: 19 reactions and 18 genes.
The model file names no subsystems; reactions are grouped by the subsystem or pathway that their identifiers have in BiGG, VMH, KEGG or MetaCyc, so a group may be only a fragment of its pathway.

- D-Erythrose 4-phosphate + H2O + Phosphoenolpyruvate => 2-Dehydro-3-deoxy-D-arabino-heptonate 7-phosphate + Phosphate in the cytosol. 3-deoxy-D-arabino-heptulosonate 7-phosphate synthetase (EC 2.5.1.54), encoded by WP_025318874.1.
- 2-Dehydro-3-deoxy-D-arabino-heptonate 7-phosphate => 3-Dehydroquinate + Phosphate in the cytosol. 3-dehydroquinate synthase (EC 4.2.3.4), encoded by WP_011631323.1.
- 3-Dehydroquinate => 3-Dehydroshikimate + H2O in the cytosol. 3-dehydroquinate dehydratase, irreversible (EC 4.2.1.10), encoded by aroQ [WP_025287289_1].
- 3-Dehydroshikimate + H+ + NADPH <=> NADP+ + Shikimate in the cytosol. Shikimate dehydrogenase (EC 1.1.1.282), encoded by WP_043453145.1.
- ATP + Shikimate => ADP + H+ + Shikimate 5-phosphate in the cytosol. Shikimate kinase (EC 2.7.1.71), no gene assigned.
- Phosphoenolpyruvate + Shikimate 5-phosphate <=> 5-O-(1-Carboxyvinyl)-3-phosphoshikimate + Phosphate in the cytosol. 3-phosphoshikimate 1-carboxyvinyltransferase (EC 2.5.1.19), encoded by WP_011632725.1.
- 5-O-(1-Carboxyvinyl)-3-phosphoshikimate => Chorismate + Phosphate in the cytosol. Chorismate synthase (EC 4.2.3.5), encoded by aroC [WP_011630932_1].
- Chorismate + L-Glutamine => Anthranilate + L-Glutamate + H+ + Pyruvate in the cytosol. Anthranilate synthase (EC 4.1.3.27), encoded by WP_011631166.1 or (WP_011631531.1 and WP_025319228.1).
- Anthranilate + 5-Phospho-alpha-D-ribose 1-diphosphate => Diphosphate + N-(5-Phospho-D-ribosyl)anthranilate in the cytosol. Anthranilate phosphoribosyltransferase (EC 2.4.2.18), encoded by WP_011631527.1.
- N-(5-Phospho-D-ribosyl)anthranilate => 1-(2-Carboxyphenylamino)-1-deoxy-D-ribulose 5-phosphate in the cytosol. Phosphoribosylanthranilate isomerase (irreversible) (EC 5.3.1.24), encoded by WP_011632717.1.
- 1-(2-Carboxyphenylamino)-1-deoxy-D-ribulose 5-phosphate + H+ => C'-(3-Indolyl)-glycerol 3-phosphate + CO2 + H2O in the cytosol. Indole-3-glycerol-phosphate synthase (EC 4.1.1.48), encoded by WP_095206549.1.
- C'-(3-Indolyl)-glycerol 3-phosphate + L-Serine => Glyceraldehyde 3-phosphate + H2O + L-Tryptophan in the cytosol. Tryptophan synthase (indoleglycerol phosphate) (EC 4.2.1.20), encoded by WP_011632714.1 and WP_025318520.1.
- C'-(3-Indolyl)-glycerol 3-phosphate => Glyceraldehyde 3-phosphate + Indole in the cytosol. Tryptophan synthase (indoleglycerol phosphate) (EC 4.2.1.20), encoded by WP_011632714.1.
- Indole + L-Serine => H2O + L-Tryptophan in the cytosol. Tryptophan synthase (indole) (EC 4.2.1.20), encoded by WP_025318520.1.
- 2-Oxoglutarate + L-Phenylalanine <=> L-Glutamate + Phenylpyruvate in the cytosol. Phenylalanine transaminase (EC 2.6.1.9), encoded by WP_011630848.1 or WP_011631422.1.
- 2-Oxoglutarate + L-Tyrosine <=> 3-(4-Hydroxyphenyl)pyruvate + L-Glutamate in the cytosol. Tyrosine transaminase (EC 2.6.1.1, 2.6.1.5, 2.6.1.57), encoded by WP_011630848.1 or WP_011631422.1.
- Chorismate => Prephenate in the cytosol. Chorismate mutase (EC 5.4.99.5), no gene assigned.
- NAD+ + Prephenate => 3-(4-Hydroxyphenyl)pyruvate + CO2 + NADH in the cytosol. Prephenate dehydrogenase (EC 1.3.1.12), encoded by WP_011630847.1 or WP_011632725.1.
- H+ + Prephenate => CO2 + H2O + Phenylpyruvate in the cytosol. Prephenate dehydratase (EC 4.2.1.91), encoded by WP_011632694.1.

Subsystem: Tyrosine, Tryptophan, and Phenylalanine Metabolism